# Small cell lung cancer - Rousettus aegyptiacus (Egyptian rousette)
KEGG pathway ray05222
Organism: Rousettus aegyptiacus (Egyptian rousette) (Eukaryotes > Animals > Mammals > Chiroptera)
Genes are placed on KEGG's reference pathway by orthology. The organism may not use every step.
Class: Human Diseases > Cancer: specific types

Lung cancer is a leading cause of cancer death among men and women in industrialized countries. Small cell lung carcinoma (SCLC) is a highly aggressive neoplasm, which accounts for approximately 25% of all lung cancer cases. Molecular mechanisms altered in SCLC include induced expression of oncogene, MYC, and loss of tumorsuppressor genes, such as p53, PTEN, RB, and FHIT. The overexpression of MYC proteins in SCLC is largely a result of gene amplification. Such overexpression leads to more rapid proliferation and loss of terminal differentiation. Mutation or deletion of p53 or PTEN can lead to more rapid proliferation and reduced apoptosis. The retinoblastoma gene RB1 encodes a nuclear phosphoprotein that helps to regulate cell-cycle progression. The fragile histidine triad gene FHIT encodes the enzyme diadenosine triphosphate hydrolase, which is thought to have an indirect role in proapoptosis and cell-cycle control.

Interactions and regulation (reference wiring, genes placed by orthology)
- Retinoate/9-cis-Retinoic acid has lost its interaction with the complex of RXRA/RXRB/RXRG + RARB.
- BCL2 inhibits BAX.
- TP53 has lost its interaction with CDKN1A, GADD45G/GADD45B/GADD45A, BAX, BAK1, DDB2 and POLK.
- 107504184 [CYC]/107518128 [CYC] has lost its interaction with CASP9.
- CASP9 has lost its interaction with CASP3.
- APAF1 has lost its interaction with CASP9.
- E2F1/E2F2/E2F3 dissociates from RB1.
- The complex of MAX + MYC induces expression of the complex of CDK4/CDK6 + CCND1 and CKS2/CKS1B/107497898 [CKS1].
- The complex of MAX + MYC inhibits ZBTB17.
- ZBTB17 induces expression of CDKN2B.
- CDKN2B inhibits the complex of CDK4/CDK6 + CCND1.
- The complex of CDK4/CDK6 + CCND1 phosphorylates RB1.
- CKS2/CKS1B/107497898 [CKS1] activates SKP2.
- SKP2 inhibits CDKN1B.
- CDKN1B inhibits the complex of CCNE2/CCNE1 + CDK2.
- The complex of CCNE2/CCNE1 + CDK2 phosphorylates RB1.
- LAMC1 group (LAMC1, LAMB1, LAMA2, LAMA1, FN1, COL4A3, COL4A4, COL4A6, COL4A5, COL4A1, COL4A2, LAMA5, LAMA3, LAMA4, LAMB2, LAMB3, LAMB4, LAMC2, LAMC3, 107506968 [COL4A]) activates the complex of ITGB1 + ITGA2B group (ITGA2B, ITGA2, ITGA3, ITGA6, ITGAV).
- The complex of ITGB1 + ITGA2B group activates PTK2.
- PTK2 activates PIK3CB group (PIK3CB, PIK3CA, PIK3CD, PIK3R1, PIK3R2, 107517899 [PIK3R1_2_3]).
- PIK3CB group is linked to AKT1/AKT3/AKT2 via Phosphatidylinositol-3,4,5-trisphosphate.
- AKT1/AKT3/AKT2 activates CHUK/IKBKB/IKBKG by phosphorylation.
- CHUK/IKBKB/IKBKG phosphorylates NFKBIA.
- NFKBIA dissociates from NFKB1/RELA.
- NFKB1/RELA induces expression of CCND1, BIRC2 group (BIRC2, XIAP, BIRC7, 107504640 [BIRC2_3]), BCL2L1, TRAF1 group (TRAF1, TRAF2, TRAF3, TRAF6, TRAF4, TRAF5), PTGS2 and NOS2.
- PTEN has lost its interaction with Phosphatidylinositol-3,4,5-trisphosphate.

Genes
- PIK3CB (107513958): phosphatidylinositol 4,5-bisphosphate 3-kinase catalytic subunit beta isoform isoform X1 [K00922; EC 2.7.1.153]
- PIK3CA (107517828): phosphatidylinositol 4,5-bisphosphate 3-kinase catalytic subunit alpha isoform [K00922; EC 2.7.1.153]
- PIK3CD (107520152): phosphatidylinositol 4,5-bisphosphate 3-kinase catalytic subunit delta isoform isoform X1 [K00922; EC 2.7.1.153]
- PTEN (107501760): phosphatidylinositol 3,4,5-trisphosphate 3-phosphatase and dual-specificity protein phosphatase PTEN isoform X2 [K01110; EC 3.1.3.16, 3.1.3.48, 3.1.3.67]
- FHIT (107513488): bis(5'-adenosyl)-triphosphatase isoform X1 [K01522; EC 3.6.1.29]
- APAF1 (107517482): apoptotic protease-activating factor 1 [K02084]
- CDK4 (107501504): cyclin-dependent kinase 4 isoform X1 [K02089; EC 2.7.11.22]
- CDK6 (107519055): cyclin-dependent kinase 6 [K02091; EC 2.7.11.22]
- BAX (107498831): apoptosis regulator BAX isoform X1 [K02159]
- BCL2 (107503915): apoptosis regulator Bcl-2 isoform X1 [K02161]
- CASP3 (107510456): caspase-3 [K02187; EC 3.4.22.56]
- CDK2 (107521282): cyclin-dependent kinase 2 isoform X1 [K02206; EC 2.7.11.22]
- 107497898: cyclin-dependent kinase regulatory subunit CKS1 [K02219]
- CKS2 (107499082): cyclin-dependent kinase regulatory subunit CKS1 [K02219]
- CKS1B (107505469): cyclin-dependent kinase regulatory subunit CKS1 [K02219]
- NFKB1 (107517900): nuclear factor NF-kappa-B p105 subunit isoform X1 [K02580]
- PIK3R1 (107498704): phosphatidylinositol 3-kinase regulatory subunit alpha isoform X1 [K02649]
- 107517899: phosphoinositide-3-kinase regulatory subunit alpha/beta/delta [K02649]
- PIK3R2 (107521668): phosphatidylinositol 3-kinase regulatory subunit beta isoform X1 [K02649]
- TRAF1 (107516329): TNF receptor-associated factor 1 [K03172]
- TRAF2 (107503081): TNF receptor-associated factor 2 isoform X3 [K03173; EC 2.3.2.27]
- TRAF3 (107521368): TNF receptor-associated factor 3 isoform X1 [K03174]
- TRAF6 (107499247): TNF receptor-associated factor 6 [K03175; EC 2.3.2.27]
- POLK (107506450): DNA polymerase kappa isoform X1 [K03511; EC 2.7.7.7]
- SKP2 (107509711): S-phase kinase-associated protein 2 [K03875]
- MYC (107506202): myc proto-oncogene protein [K04377]
- CASP9 (107501830): caspase-9 [K04399; EC 3.4.22.62]
- GADD45G (107499083): growth arrest and DNA damage-inducible protein GADD45 gamma [K04402]
- GADD45B (107520147): growth arrest and DNA damage-inducible protein GADD45 beta [K04402]
- GADD45A (107520573): growth arrest and DNA damage-inducible protein GADD45 alpha [K04402]
- TP53 (107515689): cellular tumor antigen p53 isoform X1 [K04451]
- MAX (107509313): Max protein [K04453]
- AKT1 (107498395): RAC-alpha serine/threonine-protein kinase [K04456; EC 2.7.11.1]
- AKT3 (107513978): RAC-gamma serine/threonine-protein kinase isoform X1 [K04456; EC 2.7.11.1]
- AKT2 (107521783): RAC-beta serine/threonine-protein kinase isoform X1 [K04456; EC 2.7.11.1]
- CHUK (107499756): inhibitor of nuclear factor kappa-B kinase subunit alpha isoform X1 [K04467; EC 2.7.11.10]
- CCND1 (107503391): G1/S-specific cyclin-D1 [K04503]
- BCL2L1 (107512887): bcl-2-like protein 1 isoform X1 [K04570]
- CDKN2B (107506721): cyclin-dependent kinase 4 inhibitor B [K04685]
- XIAP (107497750): LOW QUALITY PROTEIN: E3 ubiquitin-protein ligase XIAP [K04725; EC 2.3.2.27]
- NFKBIA (107514416): NF-kappa-B inhibitor alpha [K04734]
- RELA (107497522): transcription factor p65 [K04735]
- LAMC1 (107511293): laminin subunit gamma-1 [K05635]
- LAMB1 (107501076): laminin subunit beta-1 [K05636]
- LAMA2 (107497012): laminin subunit alpha-2 isoform X1 [K05637]
- LAMA1 (107498184): laminin subunit alpha-1 isoform X1 [K05637]
- FN1 (107513401): LOW QUALITY PROTEIN: fibronectin [K05717]
- ITGB1 (107499295): integrin beta-1 isoform X1 [K05719]
- PTK2 (107504408): focal adhesion kinase 1 isoform X1 [K05725; EC 2.7.10.2]
- COL4A3 (107497217): collagen alpha-3(IV) chain [K06237]
- COL4A4 (107497225): collagen alpha-4(IV) chain isoform X1 [K06237]
- COL4A6 (107501441): LOW QUALITY PROTEIN: collagen alpha-6(IV) chain [K06237]
- COL4A5 (107504788): collagen alpha-5(IV) chain-like [K06237]
- 107506968: collagen alpha-5(IV) chain isoform X1 [K06237]
- COL4A1 (107511115): collagen alpha-1(IV) chain [K06237]
- COL4A2 (107511116): collagen alpha-2(IV) chain [K06237]
- LAMA5 (107503661): LOW QUALITY PROTEIN: laminin subunit alpha-5 [K06240]
- LAMA3 (107521547): laminin subunit alpha-3 isoform X1 [K06240]
- LAMA4 (107506303): laminin subunit alpha-4 isoform X1 [K06241]
- LAMB2 (107513328): laminin subunit beta-2 isoform X1 [K06243]
- LAMB3 (107517630): laminin subunit beta-3 [K06244]
- LAMB4 (107501119): laminin subunit beta-4 isoform X1 [K06245]
- LAMC2 (107511295): laminin subunit gamma-2 [K06246]
- LAMC3 (107504553): LOW QUALITY PROTEIN: laminin subunit gamma-3 [K06247]
- ITGA2B (107508144): integrin alpha-IIb isoform X1 [K06476]
- ITGA2 (107509660): integrin alpha-2 [K06481]
- ITGA3 (107517588): integrin alpha-3 [K06482]
- ITGA6 (107505202): integrin alpha-6 isoform X1 [K06485]
- ITGAV (107513835): integrin alpha-V isoform X1 [K06487]
- RB1 (107520925): retinoblastoma-associated protein isoform X1 [K06618]
- E2F3 (107501692): transcription factor E2F3 isoform X1 [K06620]
- CDKN1B (107516566): cyclin-dependent kinase inhibitor 1B [K06624]
- CDKN1A (107514682): cyclin-dependent kinase inhibitor 1 [K06625]
- CCNE2 (107502556): G1/S-specific cyclin-E2 isoform X1 [K06626]
- CCNE1 (107515884): G1/S-specific cyclin-E1 [K06626]
- IKBKB (107501353): inhibitor of nuclear factor kappa-B kinase subunit beta isoform X1 [K07209; EC 2.7.11.10]
- IKBKG (107499585): NF-kappa-B essential modulator isoform X1 [K07210]
- RXRA (107502027): retinoic acid receptor RXR-alpha isoform X1 [K08524]
- RXRB (107511984): retinoic acid receptor RXR-beta isoform X1 [K08525]
- RXRG (107512732): retinoic acid receptor RXR-gamma isoform X1 [K08526]
- RARB (107500055): retinoic acid receptor beta isoform X1 [K08528]
- 107504184: cytochrome c [K08738]
- 107518128: cytochrome c [K08738]
- E2F2 (107501037): transcription factor E2F2 isoform X1 [K09389]
- TRAF4 (107507775): TNF receptor-associated factor 4 [K09848]
- TRAF5 (107521637): LOW QUALITY PROTEIN: TNF receptor-associated factor 5 [K09849]
- DDB2 (107511851): DNA damage-binding protein 2 [K10140]
- ZBTB17 (107501793): zinc finger and BTB domain-containing protein 17 [K10500]
- PTGS2 (107521616): prostaglandin G/H synthase 2 [K11987; EC 1.14.99.1]
- NOS2 (107497410): nitric oxide synthase, inducible isoform X1 [K13241; EC 1.14.13.39]
- BAK1 (107511968): bcl-2 homologous antagonist/killer [K14021]
- 107504640: baculoviral IAP repeat-containing protein 2/3 [K16060]
- BIRC2 (107504641): baculoviral IAP repeat-containing protein 2 [K16060]
- BIRC7 (107505775): baculoviral IAP repeat-containing protein 7 [K16061]
- E2F1 (107519491): transcription factor E2F1 [K17454]
